# Solute transport > carrier-mediated transport > CPA superfamily > CPA-2 family > proton:potassium cation antiporter (KEA)

Organism: Brassica rapa
Source: MapMan bin assignment (PLAZA 5.0)

Genes assigned to this bin (9):
BraA09t38175Z, BraA02t05100Z, BraA07t27908Z, BraA10t44657Z, BraA09t42264Z, BraA07t27909Z, BraA09t41305Z, BraA10t42302Z, BraA01t02687Z

Identifier: 24.2.8.2.2
Parent bin: Solute transport > carrier-mediated transport > CPA superfamily > CPA-2 family
